Trehalose biosynthesis in Streptomyces xanthii

Class: Glycan biosynthesis. Proteins placed by automatic annotation (unreviewed entries).

Member: trehalose-phosphatase (EC 3.1.3.12). Genes: otsB (IAG42_15950, A0A7H1B899)
  alpha,alpha-trehalose 6-phosphate + H2O = alpha,alpha-trehalose + phosphate [RHEA:23420]
Other members. Genes: treZ (IAG42_07875, A0A7H1B4A1)
